Cell wall organisation > cutin and suberin > cutin polyester biosynthesis
Helianthus annuus, MapMan bin assignment (PLAZA 5.0)

Identifier: 21.9.5
Parent bin: Cell wall organisation > cutin and suberin
Child terms with annotated genes: Cell wall organisation > cutin and suberin > cutin polyester biosynthesis > lysophospholipase (BDG) (5); Cell wall organisation > cutin and suberin > cutin polyester biosynthesis > cutin synthase (CD) (14); Cell wall organisation > cutin and suberin > cutin polyester biosynthesis > cutin synthase (DCR) (1)

Cell wall organisation > cutin and suberin > cutin polyester biosynthesis > lysophospholipase (BDG) (5):
HanXRQChr03g0085231, HanXRQChr06g0166471, HanXRQChr13g0414311, HanXRQChr06g0166491, HanXRQChr07g0192191

Cell wall organisation > cutin and suberin > cutin polyester biosynthesis > cutin synthase (CD) (14):
- HanXRQChr04g0111681
- HanXRQChr04g0111691
- HanXRQChr04g0111701
- HanXRQChr05g0145111
- HanXRQChr05g0145121
- HanXRQChr07g0194511
- HanXRQChr08g0233251
- HanXRQChr10g0287241
- HanXRQChr11g0333701
- HanXRQChr13g0409021
- HanXRQChr14g0433411
- HanXRQChr14g0443161
- HanXRQChr14g0455451
- HanXRQChr14g0455461

Cell wall organisation > cutin and suberin > cutin polyester biosynthesis > cutin synthase (DCR) (1):
- HanXRQChr14g0462341
